Amino acid metabolism > biosynthesis > pyruvate family > pyruvate-derived amino acids > acetolactate synthase complex > regulatory subunit
Populus trichocarpa, MapMan bin assignment (PLAZA 5.0)

Identifier: 4.1.3.2.1.2
Parent bin: Amino acid metabolism > biosynthesis > pyruvate family > pyruvate-derived amino acids > acetolactate synthase complex

Genes assigned to this bin (3):
- LOC7459934 (acetolactate synthase small subunit 2, chloroplastic)
- LOC7464592 (acetolactate synthase small subunit 1, chloroplastic)
- LOC7462122 (acetolactate synthase small subunit 1, chloroplastic)
